Ribosome - Halobacteroides halobius
KEGG pathway hhl03010
Organism: Halobacteroides halobius (Prokaryotes > Bacteria > Clostridia > Halobacteroides)
Projected from a reference pathway through KEGG orthologs, so not all of it need apply to this organism.
Only part of this genome's gene assignments is listed here.
Class: Genetic Information Processing > Translation

Genes:
* Halha_0014: 16S ribosomal RNA [K01977]
* Halha_0217: ribosomal protein L17 [K02879]
* Halha_0100: ribosomal protein L25, Ctc-form [K02897]
* Halha_1983: ribosomal protein L27 [K02899]
* Halha_0174: ribosomal protein L33 [K02913]
* Halha_0212: ribosomal protein L36, bacterial type [K02919]
* Halha_0201: ribosomal protein L5 [K02931]
* Halha_0978: (E)-4-hydroxy-3-methyl-but-2-enyl pyrophosphate reductase [K02945]
* Halha_0626: ribosomal protein S16 [K02959]
* Halha_0215: ribosomal protein S4, bacterial/organelle type [K02986]
* Halha_0206: ribosomal protein S5, bacterial/organelle type [K02988]
* Halha_0185: ribosomal protein S7, bacterial/organelle [K02992]
